Path2Models BMID000000142685: Peptidoglycan biosynthesis
Organism: Exiguobacterium antarcticum (strain B7)
15 reactions and 13 genes.
The model assigns no subsystems; reactions are grouped by the KEGG pathway of their KEGG reaction, so a group may be only a fragment of its pathway. Arrows are two-way because the pipeline did not curate directions.

- H(+) + UDP-N-acetylmuramoyl-L-alanyl-D-glutamyl-6-carboxy-L-lysyl-D-alanyl-D-alanine + ADP + phosphate <-> UDP-N-acetylmuramoyl-L-alanyl-D-gamma-glutamyl-meso-2,6-diaminoheptanedioate(4-) + ATP + D-alanyl-D-alanine in the intracellular. UDP-N-acetylmuramoyl-L-alanyl-D-glutamyl-meso-2,6-diaminoheptanedioate:D-alanyl-D-alanine ligase(ADP-forming) (EC 6.3.2.10, 6.3.2.15), encoded by Eab7_1815. KEGG R04617.
- H(+) + D-alanyl-D-alanine + ADP + phosphate <-> 2 D-alanine zwitterion + ATP in the intracellular. D-alanine:D-alanine ligase (ADP-forming) (EC 6.3.2.4), encoded by Eab7_1664. KEGG R01150.
- H(+) + ADP + UDP-N-acetyl-alpha-D-muramoyl-L-alanyl-gamma-D-glutamyl-L-lysyl-D-alanyl-D-alanine + phosphate <-> ATP + D-alanyl-D-alanine + UDP-N-acetylmuramoyl-L-alanyl-D-gamma-glutamyl-L-lysine(3-) in the intracellular. UDP-N-acetylmuramoyl-L-alanyl-D-glutamyl-L-lysine:alanyl-D-alanine ligase (ADP-forming) (EC 6.3.2.10), encoded by Eab7_1815. KEGG R04573.
- H(+) + UDP-N-acetylmuramoyl-L-alanyl-D-gamma-glutamyl-meso-2,6-diaminoheptanedioate(4-) + ADP + phosphate <-> ATP + meso-2,6-diaminopimelic acid dizwitterion + UDP-N-acetylmuramoyl-L-alanyl-D-glutamate(4-) in the intracellular. UDP-N-acetylmuramoyl-L-alanyl-D-glutamate:(L)-meso-2,6-diaminoheptanedioate gamma-ligase (ADP-forming) (EC 6.3.2.13), encoded by Eab7_1681 or Eab7_2023. KEGG R02788.
- H(+) + ADP + phosphate + UDP-N-acetylmuramoyl-L-alanyl-D-glutamate(4-) <-> UDP-N-acetylmuramoyl-L-alaninate(3-) + ATP + D-glutamate in the intracellular. UDP-N-acetylmuramoyl-L-alanine:D-glutamate ligase(ADP-forming) (EC 6.3.2.9), encoded by Eab7_1813. KEGG R02783.
- H(+) + UDP-N-acetylmuramoyl-L-alaninate(3-) + ADP + phosphate <-> ATP + L-alanine zwitterion + UDP-N-acetyl-alpha-D-muramate in the intracellular. UDP-N-acetylmuramate:L-alanine ligase (ADP-forming) (EC 6.3.2.8), encoded by Eab7_2095. KEGG R03193.
- H(+) + NADH(2-) + UDP-N-acetyl-3-O-(1-carboxylatovinyl)-alpha-D-glucosamine <-> UDP-N-acetyl-alpha-D-muramate + NAD(+) in the intracellular. UDP-N-acetylmuramate:NADP+ oxidoreductase (EC 1.1.1.158), encoded by Eab7_0528. KEGG R03191.
- H(+) + UDP-N-acetyl-3-O-(1-carboxylatovinyl)-alpha-D-glucosamine + NADPH <-> NADP(+) + UDP-N-acetyl-alpha-D-muramate in the intracellular. UDP-N-acetylmuramate:NADP+ oxidoreductase (EC 1.1.1.158), encoded by Eab7_0528. KEGG R03192.
- H2O + Undecaprenyl diphosphate <-> H(+) + ditrans,octacis-undecaprenyl phosphate + phosphate in the intracellular. undecaprenyl-diphosphate phosphohydrolase (EC 3.6.1.27), encoded by Eab7_0394. KEGG R05627.
- undecaprenyldiphosphonato-N-acetylmuramoyl-L-alanyl-D-gamma-glutamyl-L-lysyl-D-alanyl-D-alanine + UMP(2-) <-> UDP-N-acetyl-alpha-D-muramoyl-L-alanyl-gamma-D-glutamyl-L-lysyl-D-alanyl-D-alanine + ditrans,octacis-undecaprenyl phosphate in the intracellular. UDPMurAc(oyl-L-Ala-D-gamma-Glu-L-Lys-D-Ala-D-Ala):undecaprenyl-phosphate phospho-N-acetylmuramoyl-pentapeptide-transferase (EC 2.7.8.13), encoded by Eab7_1814. KEGG R05629.
- UDP-N-acetylmuramoyl-L-alanyl-D-glutamyl-6-carboxy-L-lysyl-D-alanyl-D-alanine + ditrans,octacis-undecaprenyl phosphate <-> N-acetylmuramoyl-L-alanyl-D-glutamyl-meso-2,6-diaminopimelyl-D-alanyl-D-alanine-diphosphoundecaprenol + UMP(2-) in the intracellular. UDP-N-acetylmuramoyl-L-alanyl-gamma-D-glutamyl-meso-2,6-diaminopimeloyl-D-alanyl-D-alanine:undecaprenyl-phosphate phospho-N-acetylmuramoyl-pentapeptide-transferase (EC 2.7.8.13), encoded by Eab7_1814. KEGG R05630.
- H(+) + N-acetylmuramoyl-L-alanyl-D-glutamyl-meso-2,6-diaminopimelyl-D-alanyl-D-alanine-diphosphoundecaprenyl-N-acetylglucosamine + UDP <-> N-acetylmuramoyl-L-alanyl-D-glutamyl-meso-2,6-diaminopimelyl-D-alanyl-D-alanine-diphosphoundecaprenol + UDP-N-acetyl-alpha-D-glucosamine(2-) in the intracellular. UDP-N-acetyl-D-glucosamine:undecaprenyl-diphospho-N-acetylmuramoyl-L-alanyl-gamma-D-glutamyl-meso-2,6-diaminopimeloyl-D-alanyl-D-alanine 4-beta-N-acetylglucosaminlytransferase (EC 2.4.1.227), encoded by Eab7_1812. KEGG R05032, R06174.
- UDP-N-acetyl-alpha-D-glucosamine(2-) + phosphoenolpyruvate <-> UDP-N-acetyl-3-O-(1-carboxylatovinyl)-alpha-D-glucosamine + phosphate in the intracellular. Phosphoenolpyruvate:UDP-N-acetyl-D-glucosamine 1-carboxyvinyl-transferase (EC 2.5.1.7), encoded by Eab7_2479 or Eab7_2538. KEGG R00660.
- H(+) + undecaprenyldiphosphonato-N-acetyl-(N-acetylglucosaminyl)muramoyl-L-alanyl-gamma-D-glutamyl-L-lysyl-D-alanyl-D-alanine + UDP <-> undecaprenyldiphosphonato-N-acetylmuramoyl-L-alanyl-D-gamma-glutamyl-L-lysyl-D-alanyl-D-alanine + UDP-N-acetyl-alpha-D-glucosamine(2-) in the intracellular. UDP-N-acetyl-D-glucosamine:N-acetyl-alpha-D-muramyl(oyl-L-Ala-gamma-D-Glu-L-Lys-D-Ala-D-Ala)-diphosphoundecaprenol 4-beta-N-acetylglucosaminlytransferase (EC 2.4.1.227), encoded by Eab7_1812. KEGG R05662, R06173.
- undecaprenyldiphospho-N-acetyl-(N-acetylglucosaminyl)muramoyl-L-alanyl-D-isoglutaminyl-L-lysyl-D-alanyl-D-alanine + glycyl-tRNA(Gly) <-> undecaprenyldiphospho-N-acetyl-(N-acetylglucosaminyl)muramoyl-L-alanyl-D-isoglutaminyl-(glycyl)-L-lysyl-D-alanyl-D-alanine + tRNA(Gly) in the intracellular. glycyl-tRNA:undecaprenyl-diphospho-N-acetylmuramoyl-(N-acetylglucosamine)-L-alanyl-D-isoglutaminyl-L-lysyl-D-alanyl-D-alanine N6-glycyltransferase (EC 2.3.2.16), encoded by Eab7_1680. KEGG R08776.

Genes: Eab7_1815, Eab7_1681, Eab7_2023, Eab7_2095, Eab7_1813, Eab7_1664, Eab7_2479, Eab7_2538, Eab7_0528, Eab7_0394, Eab7_1812, Eab7_1814, Eab7_1680